Lipid metabolism > fatty acid biosynthesis > acetyl-CoA generation > plastidial pyruvate dehydrogenase complex > E1 pyruvate dehydrogenase subcomplex
Sequoiadendron giganteum, MapMan bin assignment (PLAZA 5.0)

Identifier: 5.1.2.2.1
Parent bin: Lipid metabolism > fatty acid biosynthesis > acetyl-CoA generation > plastidial pyruvate dehydrogenase complex
Child terms with annotated genes: Lipid metabolism > fatty acid biosynthesis > acetyl-CoA generation > plastidial pyruvate dehydrogenase complex > E1 pyruvate dehydrogenase subcomplex > subunit alpha (2); Lipid metabolism > fatty acid biosynthesis > acetyl-CoA generation > plastidial pyruvate dehydrogenase complex > E1 pyruvate dehydrogenase subcomplex > subunit beta (3)

Lipid metabolism > fatty acid biosynthesis > acetyl-CoA generation > plastidial pyruvate dehydrogenase complex > E1 pyruvate dehydrogenase subcomplex > subunit alpha (2):
SEGI_07156, SEGI_39603

Lipid metabolism > fatty acid biosynthesis > acetyl-CoA generation > plastidial pyruvate dehydrogenase complex > E1 pyruvate dehydrogenase subcomplex > subunit beta (3):
SEGI_00381, SEGI_07536, SEGI_40402
